Folate Metabolism in Streptococcus criceti HS 6
Subsystem of EMBL GEMs Streptococcus criceti HS 6, a genome-scale metabolic model of Streptococcus criceti HS 6. It holds 10 reactions and 8 genes.
The model file names no subsystems; reactions are grouped by the subsystem or pathway that their identifiers have in BiGG, VMH, KEGG or MetaCyc, so a group may be only a fragment of its pathway.

1. Dihydrofolate reductase
   7,8-Dihydrofolate + Nicotinamide adenine dinucleotide phosphate <=> Nicotinamide adenine dinucleotide phosphate - reduced + Folate  (cytosol)
   Genes: WP_004228382.1

2. Glycolaldehyde dehydrogenase, EC 1.2.1.21
   Glycolaldehyde + H2O + Nicotinamide adenine dinucleotide => Glycolate + 2 H+ + Nicotinamide adenine dinucleotide - reduced  (cytosol)

3. 2-amino-4-hydroxy-6-hydroxymethyldihydropteridine diphosphokinase
   ATP + 2 Amino 4 hydroxy 6 hydroxymethyl 7 8 dihydropteridine => AMP + H+ + 2 Amino 4 hydroxy 6 hydroxymethyl 7 8 dihydropteridine diphosphate  (cytosol)
   Genes: WP_004229213.1

4. Dihydropteroate synthase, EC 2.5.1.15
   4-Aminobenzoate + 2 Amino 4 hydroxy 6 hydroxymethyl 7 8 dihydropteridine diphosphate => Dihydropteroate + Diphosphate  (cytosol)
   Genes: WP_004226533.1

5. Methylenetetrahydrofolate dehydrogenase (NADP), EC 1.5.1.5
   5,10-Methylenetetrahydrofolate + Nicotinamide adenine dinucleotide phosphate <=> 5,10-Methenyltetrahydrofolate + Nicotinamide adenine dinucleotide phosphate - reduced  (cytosol)
   Genes: WP_004226716.1

6. Methenyltetrahydrofolate cyclohydrolase, EC 3.5.4.9
   H2O + 5,10-Methenyltetrahydrofolate <=> 10-Formyltetrahydrofolate + H+  (cytosol)
   Genes: WP_004226716.1 or WP_004226830.1

7. Tetrahydrofolate aminomethyltransferase, EC 2.1.2.10
   H2O + 5,10-Methenyltetrahydrofolate => 5-Formyltetrahydrofolate + H+  (cytosol)
   Genes: WP_004229853.1

8. Aminomethyltransferase, EC 2.1.2.10
   5-Formyltetrahydrofolate + H+ => H2O + 5,10-Methenyltetrahydrofolate  (cytosol)
   Genes: WP_004226815.1

9. 5 formethyltetrahydrofolate cyclo ligase, EC 6.3.3.2
   5-Formyltetrahydrofolate + ATP => ADP + 5,10-Methenyltetrahydrofolate + Phosphate  (cytosol)
   Genes: WP_004226815.1

10. 5 10 methylenetetrahydrofolatereductase  NADPH, EC 1.5.1.20
   2 H+ + 5,10-Methylenetetrahydrofolate + Nicotinamide adenine dinucleotide phosphate - reduced => 5-Methyltetrahydrofolate + Nicotinamide adenine dinucleotide phosphate  (cytosol)
   Genes: WP_004229563.1